# Cyanoamino acid metabolism - Yersinia intermedia
KEGG pathway yin00460
Organism: Yersinia intermedia (Prokaryotes > Bacteria > Enterobacteria > Yersinia)
The steps and any description are KEGG's general ones. This genome's genes are matched to them by orthology.
Class: Metabolism > Metabolism of other amino acids

Reactions
* L-Aspartate => L-Asparagine. ATP + L-Aspartate + Ammonia <=> AMP + Diphosphate + L-Asparagine (R00483, EC 6.3.1.1). Catalysed by aspartate--ammonia ligase: asnA (CH53_1781).
* L-Asparagine => L-Aspartate. L-Asparagine + H2O <=> L-Aspartate + Ammonia (R00485, EC 3.5.1.1). Catalysed by L-asparaginase: ansB (CH53_158), ansA (CH53_3851).
* 3-Cyano-L-alanine => gamma-Glutamyl-beta-cyanoalanine. 3-Cyano-L-alanine + L-Glutamate <=> gamma-Glutamyl-beta-cyanoalanine + H2O (R03970, EC 2.3.2.2). Catalysed by gamma-glutamyltranspeptidase / glutathione hydrolase: ggt (CH53_2828).
* 3-Aminopropiononitrile => gamma-Glutamyl-beta-aminopropiononitrile. 3-Aminopropiononitrile + L-Glutamate <=> gamma-Glutamyl-beta-aminopropiononitrile + H2O (R03971, EC 2.3.2.2). Catalysed by gamma-glutamyltranspeptidase / glutathione hydrolase: ggt.
* Glycine <=> L-Serine. 5,10-Methylenetetrahydrofolate + Glycine + H2O <=> Tetrahydrofolate + L-Serine (R00945, EC 2.1.2.1). Catalysed by glycine hydroxymethyltransferase: glyA (CH53_654).
